MapMan bin: Photosynthesis > photophosphorylation > Cytb6/f to PS-I electron carriers > cytochrome hemoprotein (Cytc6a)
Species: Brachypodium distachyon
Database: MapMan bin assignment (PLAZA 5.0)
Identifier: 1.1.3.2
Parent bin: Photosynthesis > photophosphorylation > Cytb6/f to PS-I electron carriers

Genes assigned to this bin (1):
- LOC100829962 (cytochrome c6, chloroplastic)
